EMBL GEMs Salinibacillus kushneri CGMCC 1 3566: Carbohydrates and related molecules
Organism: Salinibacillus kushneri CGMCC 1 3566
11 reactions and 10 genes.
The model file names no subsystems; reactions are grouped by the subsystem or pathway that their identifiers have in BiGG, VMH, KEGG or MetaCyc, so a group may be only a fragment of its pathway.

- H2O + NAD+ + Propanal => 2 H+ + NADH + Propionate (n-C3:0) in the cytosol. Aldehyde dehydrogenase  propanal  NAD, encoded by WP_093131520.1 or WP_093137361.1.
- H2O + NAD+ + Aminoacetaldehyde => Glycine + H+ + NADH in the cytosol. Aldehyde dehydrogenase  aminoacetaldehyde  NAD, encoded by WP_093131520.1 or WP_093137361.1.
- H2O + NAD+ + Hexanal => 2 H+ + Hexanoate (n-C6:0) + NADH in the cytosol. Aldehyde dehydrogenase  hexanal  NAD (EC 1.2.1.3, 1.2.1.36, 1.2.1.48), encoded by WP_093131520.1 or WP_093137361.1.
- L-Arabinose + H+ + NADPH <=> NADP+ + L Arabinitol in the cytosol. Arabinose reductase (EC 1.1.1.2, 1.1.1.21), encoded by WP_093132005.1.
- 2 Glyoxylate + H+ => CO2 + 2 Hydroxy 3 oxopropanoate in the cytosol. Glyoxalate carboligase (EC 4.1.1.47), no gene assigned.
- (R)-Glycerate + NAD+ <=> H+ + NADH + 2 Hydroxy 3 oxopropanoate in the cytosol. 2 hydroxy 3 oxopropionate reductase  NAD (EC 1.1.1, 1.1.1.60), encoded by WP_093133299.1.
- ATP + D Gluconate => 6-Phospho-D-gluconate + ADP + H+ in the cytosol. Gluconokinase (EC 2.7.1.12), encoded by WP_093132782.1.
- ATP + 2-Inosose => ADP + Dihydroxyacetone phosphate + 2 H+ + Malonate semialdehyde in the cytosol. Inositol catabolic reactions  lumped, no gene assigned.
- 2-Methylcitrate <=> Methylisocitrate in the cytosol. Methyl cis aconitase, encoded by WP_093131280.1.
- FADH2 [cytosol] + 2 H+ [extracellular space] + Menaquinone 7 [cytosol] => FAD [cytosol] + 2 H+ [cytosol] + Menaquinol 7 [cytosol]. Succinate dehydrogenase, encoded by WP_093135965.1 and WP_093135967.1 and WP_093135969.1.
- H+ + L-tartrate => CO2 + (R)-Glycerate in the cytosol. Tartrate decarboxylase (EC 4.1.1.73), encoded by WP_093131642.1.

Genes: WP_093131520.1, WP_093137361.1, WP_093132005.1, WP_093132782.1, WP_093133299.1, WP_093131280.1, WP_093135965.1, WP_093135967.1, WP_093135969.1, WP_093131642.1